Pentose phosphate pathway - Planctomyces sp. SH-PL62
KEGG pathway plh00030
Organism: Planctomyces sp. SH-PL62 (Prokaryotes > Bacteria > Planctomycetota > Planctomyces)
The steps and any description are KEGG's general ones. This genome's genes are matched to them by orthology.
Class: Metabolism > Carbohydrate metabolism

The pentose phosphate pathway is a process of glucose turnover that produces NADPH as reducing equivalents and pentoses as essential parts of nucleotides. There are two different phases in the pathway. One is irreversible oxidative phase in which glucose-6P is converted to ribulose-5P by oxidative decarboxylation, and NADPH is generated. The other is reversible non-oxidative phase in which phosphorylated sugars are interconverted to generate xylulose-5P, ribulose-5P, and ribose-5P. Phosphoribosyl pyrophosphate (PRPP) formed from ribose-5P is an activated compound used in the biosynthesis of histidine and purine/pyrimidine nucleotides. This pathway map also shows the Entner-Doudoroff pathway where 6-P-gluconate is dehydrated and then cleaved into pyruvate and glyceraldehyde-3P.

Pentose phosphate pathway (Pentose phosphate cycle) (module M00004, complete in this genome):
Step 1: beta-D-Glucose 6-phosphate => D-Glucono-1,5-lactone 6-phosphate. beta-D-Glucose 6-phosphate + NADP+ <=> D-Glucono-1,5-lactone 6-phosphate + NADPH + H+ (R02736, EC 1.1.1.363, 1.1.1.49). Catalysed by glucose-6-phosphate 1-dehydrogenase: zwf (VT85_02790). Alternatively: beta-D-Glucose 6-phosphate + NAD+ <=> D-Glucono-1,5-lactone 6-phosphate + NADH + H+ (R10907, EC 1.1.1.363). Catalysed by glucose-6-phosphate 1-dehydrogenase: zwf.
Step 2: D-Glucono-1,5-lactone 6-phosphate => 6-Phospho-D-gluconate. D-Glucono-1,5-lactone 6-phosphate + H2O <=> 6-Phospho-D-gluconate (R02035, EC 3.1.1.31). Catalysed by 6-phosphogluconolactonase: pgl_1 (VT85_12760), pgl_2 (VT85_24895).
Step 3: 6-Phospho-D-gluconate => D-Ribulose 5-phosphate. 6-Phospho-D-gluconate + NADP+ <=> D-Ribulose 5-phosphate + CO2 + NADPH + H+ (R01528, EC 1.1.1.44). Catalysed by 6-phosphogluconate dehydrogenase: gndA (VT85_18455). Alternatively: 6-Phospho-D-gluconate + NAD+ <=> D-Ribulose 5-phosphate + CO2 + NADH + H+ (R10221, EC 1.1.1.343). Catalysed by 6-phosphogluconate dehydrogenase: gndA.
Step 4: D-Ribulose 5-phosphate <=> D-Xylulose 5-phosphate (R01529, EC 5.1.3.1). Catalysed by ribulose-phosphate 3-epimerase: rpe (VT85_25090).
Step 5: From the product of step 3: D-Ribulose 5-phosphate <=> D-Ribose 5-phosphate. D-Ribose 5-phosphate <=> D-Ribulose 5-phosphate (R01056, EC 5.3.1.6). Catalysed by ribose 5-phosphate isomerase A: rpiA (VT85_02610).
Step 6: D-Ribose 5-phosphate + D-Xylulose 5-phosphate <=> Sedoheptulose 7-phosphate + D-Glyceraldehyde 3-phosphate. Sedoheptulose 7-phosphate + D-Glyceraldehyde 3-phosphate <=> D-Ribose 5-phosphate + D-Xylulose 5-phosphate (R01641, EC 2.2.1.1). Catalysed by transketolase: tkt (VT85_16190).
Step 7: Sedoheptulose 7-phosphate + D-Glyceraldehyde 3-phosphate <=> D-Erythrose 4-phosphate + D-Fructose 6-phosphate (R08575, EC 2.2.1.2). Catalysed by transaldolase: tal (VT85_13600).
Step 8: D-Erythrose 4-phosphate + D-Xylulose 5-phosphate <=> D-Fructose 6-phosphate + D-Glyceraldehyde 3-phosphate. D-Fructose 6-phosphate + D-Glyceraldehyde 3-phosphate <=> D-Erythrose 4-phosphate + D-Xylulose 5-phosphate (R01067, EC 2.2.1.1). Catalysed by transketolase: tkt.
Step 9: D-Fructose 6-phosphate <=> alpha-D-Glucose 6-phosphate. alpha-D-Glucose 6-phosphate <=> D-Fructose 6-phosphate (R13199, EC 5.3.1.9). Catalysed by glucose-6-phosphate isomerase: pgi (VT85_02065).
Step 10: alpha-D-Glucose 6-phosphate <=> beta-D-Glucose 6-phosphate (R02739, EC 5.3.1.9). Catalysed by glucose-6-phosphate isomerase: pgi.

Further reactions:
  D-Fructose 6-phosphate => D-Fructose 1,6-bisphosphate. ATP + D-Fructose 6-phosphate <=> ADP + D-Fructose 1,6-bisphosphate (R00756, EC 2.7.1.11). Catalysed by 6-phosphofructokinase 1: pfp_2 (VT85_05195); ATP-dependent phosphofructokinase / diphosphate-dependent phosphofructokinase: pfp_1 (VT85_01795), pfkA1_1 (VT85_16205), pfkA1_2 (VT85_18460).
  D-Fructose 1,6-bisphosphate <=> D-Glyceraldehyde 3-phosphate. D-Fructose 1,6-bisphosphate <=> Glycerone phosphate + D-Glyceraldehyde 3-phosphate (R01068, EC 4.1.2.13). Catalysed by fructose-bisphosphate aldolase, class I: fbaB (VT85_00870).
  2-Dehydro-3-deoxy-6-phospho-D-gluconate <=> D-Glyceraldehyde 3-phosphate + Pyruvate (R05605, EC 4.1.2.14). Catalysed by 2-dehydro-3-deoxyphosphogluconate aldolase / (4S)-4-hydroxy-2-oxoglutarate aldolase: kdgA (VT85_01635).
  D-Ribose 5-phosphate <=> 5-Phospho-alpha-D-ribose 1-diphosphate. ATP + D-Ribose 5-phosphate <=> AMP + 5-Phospho-alpha-D-ribose 1-diphosphate (R01049, EC 2.7.6.1). Catalysed by ribose-phosphate pyrophosphokinase: prs (VT85_06055).
  D-Fructose 6-phosphate <=> D-Fructose 1,6-bisphosphate. Diphosphate + D-Fructose 6-phosphate <=> Orthophosphate + D-Fructose 1,6-bisphosphate (R00764, EC 2.7.1.90). Catalysed by ATP-dependent phosphofructokinase / diphosphate-dependent phosphofructokinase: pfp_1, pfkA1_1, pfkA1_2.
  D-Fructose 1,6-bisphosphate => D-Fructose 6-phosphate. D-Fructose 1,6-bisphosphate + H2O <=> D-Fructose 6-phosphate + Orthophosphate (R00762, EC 3.1.3.11). Catalysed by fructose-1,6-bisphosphatase II: glpX (VT85_16865).
  alpha-D-Glucose 6-phosphate <=> beta-D-Fructose 6-phosphate (R02740, EC 5.3.1.9). Catalysed by glucose-6-phosphate isomerase: pgi.
  D-Glucono-1,5-lactone => D-Gluconic acid. D-Glucono-1,5-lactone + H2O <=> D-Gluconic acid (R01519, EC 3.1.1.17). Catalysed by gluconolactonase: gnl_1 (VT85_14620), gnl_2 (VT85_19970), gnl_3 (VT85_23330).
  D-Ribose <=> D-Ribose 5-phosphate. ATP + D-Ribose <=> ADP + D-Ribose 5-phosphate (R01051, EC 2.7.1.15). Catalysed by ribokinase: rbsK (VT85_21925).
  alpha-D-Ribose 1-phosphate <=> D-Ribose 5-phosphate (R01057, EC 5.4.2.2). Catalysed by phosphoglucomutase: pgcA (VT85_16070).
  2-Deoxy-D-ribose 5-phosphate <=> D-Glyceraldehyde 3-phosphate. 2-Deoxy-D-ribose 5-phosphate <=> D-Glyceraldehyde 3-phosphate + Acetaldehyde (R01066, EC 4.1.2.4). Catalysed by deoxyribose-phosphate aldolase: deoC (VT85_01645).
  Deoxyribose <=> 2-Deoxy-D-ribose 5-phosphate. 2-Deoxy-D-ribose 5-phosphate + ADP <=> Deoxyribose + ATP (R02750, EC 2.7.1.15). Catalysed by ribokinase: rbsK.
  D-Glucose => D-Glucono-1,5-lactone. D-Glucose + Ubiquinone <=> D-Glucono-1,5-lactone + Ubiquinol (R06620, EC 1.1.5.2). Catalysed by quinoprotein glucose dehydrogenase: VT85_03525, gcd (VT85_13575).

Other genes on the map:
  tdh (VT85_00350): L-threonine 3-dehydrogenase [K22969; EC 1.1.1.47]

Compounds on the reference map, across all species:
Pyruvate; D-Glucose; D-Fructose 6-phosphate; D-Ribose 5-phosphate; D-Glyceraldehyde 3-phosphate; 5-Phospho-alpha-D-ribose 1-diphosphate; D-Ribose; 3-Phospho-D-glycerate; D-Glucono-1,5-lactone; D-Ribulose 5-phosphate; 2-Dehydro-3-deoxy-D-gluconate; beta-D-Glucose; D-Xylulose 5-phosphate; D-Gluconic acid; D-Glycerate; D-Erythrose 4-phosphate; 6-Phospho-D-gluconate; D-Fructose 1,6-bisphosphate; D-Glyceraldehyde; alpha-D-Ribose 1-phosphate; 2-Phospho-D-glycerate; alpha-D-Glucose 6-phosphate; 2-Deoxy-D-ribose 1-phosphate; 2-Deoxy-D-ribose 5-phosphate; D-Ribose 1,5-bisphosphate; beta-D-Glucose 6-phosphate; D-Ribulose 1,5-bisphosphate; 6-Phospho-2-dehydro-D-gluconate; D-Glucono-1,5-lactone 6-phosphate; Deoxyribose; Sedoheptulose; 2-Amino-2-deoxy-D-gluconate; 2-Dehydro-3-deoxy-6-phospho-D-gluconate; Sedoheptulose 7-phosphate; D-arabino-Hex-3-ulose 6-phosphate; 2-Keto-D-gluconic acid; D-Glucosaminate-6-phosphate

Modules complete in this genome:
  Pentose phosphate pathway (Pentose phosphate cycle) (M00004)
  PRPP biosynthesis, ribose-5P => PRPP (M00005)
  Pentose phosphate pathway, oxidative phase, glucose-6P => ribulose-5P (M00006)
  Pentose phosphate pathway, non-oxidative phase, fructose-6P => ribose-5P (M00007)

Related pathways:
  Glycolysis / Gluconeogenesis; Pentose and glucuronate interconversions; Galactose metabolism; Purine metabolism; Pyrimidine metabolism; Histidine metabolism; Glyoxylate and dicarboxylate metabolism; Vitamin B6 metabolism
